Cell wall biosynthesis in Neisseria subflava NJ9703
Subsystem of AGORA2 Neisseria subflava NJ9703, a genome-scale metabolic model of Neisseria subflava NJ9703, version 2.01. It holds 26 reactions and 21 genes.
Reactions are grouped by the subsystem they have in other AGORA2 strains.

1. D-alanine-polyphosphoribitol ligase (ALAPGPL)
   45 D-alanine + 45 ATP + Prenol-45n teichoic acid → 45 AMP + 45 H2O + 45 Diphosphate + Prenol-45n teichoic acid-alanine substituted  (cytoplasm)
   Genes: unknown genes and g.2187.peg.1729 and unknown gene

2. R07384 (CDPEAS)
   CMP + 2 H+ + Plasmenylethanolamine ⇌ 1-Alkenyl-2-acylglycerol + CDP-ethanolamine(1-)  (cytoplasm)
   Genes: g.2187.peg.604

3. Ethanolamine ammonia-lyase (ETHAAL), EC 4.3.1.7
   Ethanolamine → Acetaldehyde + Ammonium  (cytoplasm)
   Genes: g.2187.peg.1980

4. Ethanolamine phosphorylase (ETHAP), EC 4.99.1.-
   Ethanolamine + phosphate → (2-Aminoethyl)phosphonate + Hydrogen peroxide  (cytoplasm)
   Genes: g.2187.peg.966

5. glucosamine-1-phosphate N-acetyltransferase (G1PACT), EC 2.3.1.157
   Acetyl-CoA + D-Glucosamine 1-phosphate → N-Acetyl-D-glucosamine 1-phosphate + CoA + H+  (cytoplasm)
   Genes: 546268.4.443_5_4.peg

6. glutamine synthetase (uaaAgld) (GLNSP1), EC 6.3.1.2
   ATP + Ammonium + Undecaprenyl-diphospho-N-acetylmuramoyl-(N-acetylglucosamine)-L-alanyl-D-glutamyl-L-lysyl-D-alanyl-D-alanine → ADP + H+ + phosphate + Undecaprenyl-diphospho-N-acetylmuramoyl-(N-acetylglucosamine)-L-alanyl-D-glutaminyl-L-lysyl-D-alanyl-D-alanine  (cytoplasm)
   Genes: g.2187.peg.61

7. Hexadecanoyl(palmitoyl)-glycerol-3-phosphate O-acyltransferase (HDG3PACT)
   Glycerol 3-phosphate + fa6coa,Iso-C16:0 CoA Isohexadecanoyl-CoA ⇌ 1-hexadecanoyl-sn-glycerol 3-phosphate + CoA  (cytoplasm)
   Genes: (g.2187.peg.514 or g.2187.peg.974) and g.2187.peg.320

8. phosphoglucosamine mutase (PGAMT), EC 5.4.2.10
   D-Glucosamine 1-phosphate ⇌ D-Glucosamine 6-phosphate  (cytoplasm)
   Genes: 546268.4.1831_3.peg

9. Stearoyl-glycerol-3-phosphate O-acyltransferase (SGAT)
   Glycerol 3-phosphate + Stearoyl-CoA (n-C18:0CoA) → 1-octadecanoyl-sn-glycerol 3-phosphate + CoA  (cytoplasm)
   Genes: (g.2187.peg.514 or g.2187.peg.974) and g.2187.peg.320

10. Tetradecanoyl-CoA(myristoyl)-glycerol-3-phosphate O-acyltransferase (TDG3PACT)
   Glycerol 3-phosphate + Tetradecanoyl-CoA (n-C14:0CoA) ⇌ 1-tetradecanoyl-sn-glycerol 3-phosphate + CoA  (cytoplasm)
   Genes: g.2187.peg.320 and (g.2187.peg.974 or g.2187.peg.514)

11. DTDP-4-Dehydrorhamnose 3, 5-Epimerase (TDPDRE), EC 5.1.3.13
   dTDP-4-dehydro-6-deoxy-alpha-D-glucose(2-) → dTDP-4-dehydro-6-deoxy-L-mannose(2-)  (cytoplasm)
   Genes: g.2187.peg.1352

12. UDP-N-acetylenolpyruvoylglucosamine reductase (UAPGR), EC 1.1.1.158
   H+ + NADPH + UDP-N-acetyl-3-O-(1-carboxyvinyl)-D-glucosamine → NADP+ + UDP-N-acetylmuramate  (cytoplasm)
   Genes: g.2187.peg.158

13. UDP-N-acetylmuramoyl-L-alanine synthetase (UAMAS), EC 6.3.2.8
   L-alanine + ATP + UDP-N-acetylmuramate → ADP + H+ + phosphate + UDP-N-acetylmuramoyl-L-alanine  (cytoplasm)
   Genes: g.2187.peg.280

14. UDP-N-acetylmuramoyl-L-alanyl-D-glutamate synthetase (UAMAGS), EC 6.3.2.9
   ATP + D-Glutamate + UDP-N-acetylmuramoyl-L-alanine → ADP + H+ + phosphate + UDP-N-acetylmuramoyl-L-alanyl-D-glutamate  (cytoplasm)
   Genes: g.2187.peg.928

15. UDP-N-acetylmuramoyl-L-alanyl-D-glutamyl-meso-2,6-diaminopimelate synthetase (UAAGDS), EC 6.3.2.13
   meso-2,6-Diaminoheptanedioate + ATP + UDP-N-acetylmuramoyl-L-alanyl-D-glutamate → ADP + H+ + phosphate + UDP-N-acetylmuramoyl-L-alanyl-D-gamma-glutamyl-meso-2,6-diaminopimelate  (cytoplasm)
   Genes: g.2187.peg.796

16. UDP-N-acetylmuramoyl-L-alanyl-D-glutamyl-meso-2,6-diaminopimeloyl-D-alanyl-D-alanine synthetase (UGMDDS), EC 6.3.2.15
   D-Alanyl-D-alanine + ATP + UDP-N-acetylmuramoyl-L-alanyl-D-gamma-glutamyl-meso-2,6-diaminopimelate → ADP + H+ + phosphate + UDP-N-acetylmuramoyl-L-alanyl-D-glutamyl-meso-2,6-diaminopimeloyl-D-alanyl-D-alanine  (cytoplasm)
   Genes: g.2187.peg.460

17. phospho-N-acetylmuramoyl-pentapeptide-transferase (meso-2,6-diaminopimelate) (PAPPT3), EC 2.7.8.13
   Undecaprenyl phosphate + UDP-N-acetylmuramoyl-L-alanyl-D-glutamyl-meso-2,6-diaminopimeloyl-D-alanyl-D-alanine → Undecaprenyl-diphospho-N-acetylmuramoyl-L-alanyl-D-glutamyl-meso-2,6-diaminopimeloyl-D-alanyl-D-alanine + UMP  (cytoplasm)
   Genes: g.2187.peg.604

18. UDP-N-acetylglucosamine-N-acetylmuramyl-(pentapeptide)pyrophosphoryl-undecaprenol N-acetylglucosamine transferase (UAGPT3), EC 2.4.1.227
   UDP-N-acetyl-alpha-D-glucosamine(2-) + Undecaprenyl-diphospho-N-acetylmuramoyl-L-alanyl-D-glutamyl-meso-2,6-diaminopimeloyl-D-alanyl-D-alanine → H+ + Undecaprenyl-diphospho-N-acetylmuramoyl-(N-acetylglucosamine)-L-ala-D-glu-meso-2,6-diaminopimeloyl-D-ala-D-ala + UDP  (cytoplasm)
   Genes: g.2187.peg.424

19. glutamine synthetase (uaagmda) (GLNSP3), EC 6.3.1.2
   ATP + Ammonium + Undecaprenyl-diphospho-N-acetylmuramoyl-(N-acetylglucosamine)-L-ala-D-glu-meso-2,6-diaminopimeloyl-D-ala-D-ala → ADP + H+ + phosphate + Undecaprenyl-diphospho-N-acetylmuramoyl-(N-acetylglucosamine)-L-alanyl-D-glutaminyl-meso-2,6-diaminopimeloyl-D-alanyl-D-alanine  (cytoplasm)
   Genes: g.2187.peg.61

20. Peptidoglycan subunit synthesis (PEPGLY)
   Peptidoglycan polymer (n-1 subunits) + H+ + Undecaprenyl-diphospho-N-acetylmuramoyl-(N-acetylglucosamine)-L-ala-D-glu-meso-2,6-diaminopimeloyl-D-ala-D-ala → Peptidoglycan polymer (n subunits) + CO2 + Undecaprenyl diphosphate  (cytoplasm)
   Genes: g.2187.peg.1388

21. undecaprenyl-diphosphatase (UDCPDP), EC 3.6.1.27
   H2O + Undecaprenyl diphosphate → H+ + phosphate + Undecaprenyl phosphate  (cytoplasm)
   Genes: g.2187.peg.1901

22. phospho-N-acetylmuramoyl-pentapeptide-transferase (gamma-glutamate) (PAPPT2), EC 2.7.8.13
   UDP-N-acetylmuramoyl-L-alanyl-gamma-D-glutamyl-L-lysyl-D-alanyl-D-alanine + Undecaprenyl phosphate → Undecaprenyl-diphospho-N-acetylmuramoyl-L-alanyl-gamma-D-glutamyl-L-lysyl-D-alanyl-D-alanine + UMP  (cytoplasm)
   Genes: g.2187.peg.604

23. UDP-N-acetylglucosamine-N-acetylmuramyl-(pentapeptide)pyrophosphoryl-undecaprenol N-acetylglucosamine transferase (UAGPT2), EC 2.4.1.227
   Undecaprenyl-diphospho-N-acetylmuramoyl-L-alanyl-gamma-D-glutamyl-L-lysyl-D-alanyl-D-alanine + UDP-N-acetyl-alpha-D-glucosamine(2-) → H+ + Undecaprenyl-diphospho-N-acetylmuramoyl-(N-acetylglucosamine)-L-alanyl-gamma-D-glutamyl-L-lysyl-D-alanyl-D-alanine + UDP  (cytoplasm)
   Genes: g.2187.peg.424

24. glutamine synthetase (uaaGgla) (GLNSP2), EC 6.3.1.2
   ATP + Ammonium + Undecaprenyl-diphospho-N-acetylmuramoyl-(N-acetylglucosamine)-L-alanyl-gamma-D-glutamyl-L-lysyl-D-alanyl-D-alanine → ADP + H+ + phosphate + Undecaprenyl-diphospho-N-acetylmuramoyl-(N-acetylglucosamine)-L-alanyl-D-isoglutaminyl-L-lysyl-D-alanyl-D-alanine  (cytoplasm)
   Genes: g.2187.peg.61

25. Undecaprenyl diphosphate synthase (UDCPDPS), EC 2.5.1.31
   Farnesyl diphosphate + 8 Isopentenyl diphosphate → 8 Diphosphate + Undecaprenyl diphosphate  (cytoplasm)
   Genes: g.2187.peg.1823

26. URFGTT, EC 2.1.1.-
   2-Octaprenyl-6-methoxy-1,4-benzoquinone + S-Adenosyl-L-methionine → 2-Octaprenyl-3-methyl-6-methoxy-1,4-benzoquinone + S-Adenosyl-L-homocysteine + H+  (cytoplasm)
   Genes: 546268.4.1155_13.peg